Organism: Hordeum vulgare
Source: MapMan bin assignment (PLAZA 5.0)

Genes assigned to this bin (1):
- Horvu_MOREX_6H01G478500

MapMan bin: RNA processing > organelle machinery > pre-mRNA splicing > plastidial RNA splicing > group-II intron splicing > RNA helicase (ISE2)
Identifier: 16.11.4.1.1.3
Parent bin: RNA processing > organelle machinery > pre-mRNA splicing > plastidial RNA splicing > group-II intron splicing
